Organism: Arabidopsis thaliana
Source: MapMan bin assignment (MapMan store resource 532)

Genes assigned to this bin (1):
- PFT1 (phytochrome and flowering time regulatory protein (PFT1))

MapMan bin: RNA biosynthesis > RNA polymerase II-dependent transcription > transcription co-activation > MEDIATOR complex > other components > component MED25
Identifier: 15.3.4.4.5.1
Parent bin: RNA biosynthesis > RNA polymerase II-dependent transcription > transcription co-activation > MEDIATOR complex > other components
